MapMan bin: Protein biosynthesis > organelle machinery > translation initiation > initiation factor (IF-2)
Species: Medicago truncatula
Database: MapMan bin assignment (PLAZA 5.0)
Identifier: 17.7.3.3
Parent bin: Protein biosynthesis > organelle machinery > translation initiation

Genes assigned to this bin (2):
- Medtr2g064840
- Medtr5g032140
